Novobiocin biosynthesis - Tardiphaga robiniae
KEGG pathway trb00401
Organism: Tardiphaga robiniae (Prokaryotes > Bacteria > Alphaproteobacteria > Tardiphaga)
Genes are placed on KEGG's reference pathway by orthology. The organism may not use every step.
Class: Metabolism > Biosynthesis of other secondary metabolites

## Reactions
- L-Tyrosine <=> 3-(4-Hydroxyphenyl)pyruvate. L-Tyrosine + 2-Oxoglutarate <=> 3-(4-Hydroxyphenyl)pyruvate + L-Glutamate (R00734, EC 2.6.1.1, 2.6.1.9). Catalysed by aspartate aminotransferase: HB776_30245; histidinol-phosphate aminotransferase: HB776_09300, HB776_20610.
- Prephenate => 3-(4-Hydroxyphenyl)pyruvate. Prephenate + NAD+ <=> 3-(4-Hydroxyphenyl)pyruvate + CO2 + NADH + H+ (R01728, EC 1.3.1.12). Catalysed by cyclohexadieny/prephenate dehydrogenase: HB776_20615.
